Amino acid metabolism > biosynthesis > shikimate family > shikimate pathway > chorismate synthase
Lonicera japonica, MapMan bin assignment (PLAZA 5.0)

Identifier: 4.1.5.1.6
Parent bin: Amino acid metabolism > biosynthesis > shikimate family > shikimate pathway

Genes assigned to this bin (1):
- Lj1A914T43
